Isopentenyl diphosphate biosynthesis via mevalonate pathway in Blastomyces gilchristii SLH14081

Class: Isoprenoid biosynthesis. Proteins placed by automatic annotation (unreviewed entries).

Sub-pathway: isopentenyl diphosphate from (R)-mevalonate
Step 1 of 3: mevalonate kinase (EC 2.7.1.36). Genes: BDBG_01858 (A0A179UBS2)
  (R)-mevalonate + ATP = (R)-5-phosphomevalonate + ADP + H(+) [RHEA:17065]
Step 3 of 3: diphosphomevalonate decarboxylase (EC 4.1.1.33). Genes: BDBG_02640 (A0A179UFC2)
  (R)-5-diphosphomevalonate + ATP = isopentenyl diphosphate + ADP + CO2 + phosphate [RHEA:23732]

Not placed at a step:
Other members. Genes: BDBG_08899 (A0A179V106)
